Cellular respiration > oxidative phosphorylation > cytochrome c oxidase complex > accessory assembly components > component SURF1
Beta vulgaris, MapMan bin assignment (PLAZA 5.0)

Identifier: 2.4.5.2.8
Parent bin: Cellular respiration > oxidative phosphorylation > cytochrome c oxidase complex > accessory assembly components

Genes assigned to this bin (1):
- EL10Ac4g09125
